Exchange and demand reactions in Lactobacillus saniviri JCM 17471 DSM 24301
Subsystem of EMBL GEMs Lactobacillus saniviri JCM 17471 DSM 24301, a genome-scale metabolic model of Lactobacillus saniviri JCM 17471 DSM 24301. It holds 123 reactions.

Boundary reactions, extracellular space, both ways: D-Glucose; H2O; Meso-2,6-Diaminoheptanedioate; H+; 2 Hydroxymethyl phenol; 3,4-Dihydroxybenzoate; L-Leucine; L-alanine-D-glutamate-meso-2,6-diaminoheptanedioate; Chloride; L-alanine-D-glutamate-meso-2,6-diaminoheptanedioate-D-alanine; 6-Phospho-D-gluconate; Dextrin; L Arabinitol; Acetaldehyde; N-Acetylneuraminate; Riboflavin; Ammonium; Adenine; L-Malate; D-Alanyl-D-alanine; D-Alanine; L-Glutamine; L-Serine; L-Threonine; L-Arginine; Cys-Gly; Maltose; Amylose (n=300 repeat units, alpha-1,4-glc); N-Acetyl-D-glucosamine(anhydrous)N-Acetylmuramic acid; D Arabinose; Fe3+; Arbutin; L-Lysine; Ornithine; Potassium; L-Proline; Cellobiose; Methanol; Alpha Methyl D glucoside; Beta Methylglucoside; Butyrate (n-C4:0); Benzoate; Calcium; Chorismate; Citrate; Magnesium; Mn2+; Co2+; Zinc; Succinate; CO2; Coenzyme A; Cu2+; Cu+; O2; Diacetyl; 2-Dehydro-3-deoxy-D-gluconate; Dimethyl sulfide; Dimethyl sulfoxide; Deoxyribose; DTMP; D-Galacturonate; Ethanolamine; Fe2+; Enterochelin; Fe-enterobactin; Folate; D-Fructose; D-Gluconate; D Gluconate; D-Glucuronate; D-Glyceraldehyde; Glycine betaine; Glycogen (n=1500 repeat units) (glc alpha 1,4/6 glc); Glycerol; Guanine; Hydrogen sulfide; L-Histidine; 4-Hydroxyphenylacetate; Hydroquinone; Hypoxanthine; Isocitrate; L-Isoleucine; Indole; Lactose; Maltoheptaose; D-Mannose; Two linked disacharide pentapeptide murein units (uncrosslinked, middle of chain); Two disacharide linked murein units, pentapeptide crosslinked tetrapeptide (A2pm->D-ala) (middle of chain); Two disacharide linked murein units, pentapeptide corsslinked tripeptide (A2pm->A2pm) (middle of chain); Three linked disacharide pentapeptide murein units (uncrosslinked, middle of chain); Three disacharide linked murein units (pentapeptide crosslinked tetrapeptide (A2pm->D-ala) tetrapeptide corsslinked tetrapeptide (A2pm->D-ala)) (middle of chain); Melibiose; L methionine R oxide; D-Mannitol; Undecaprenyl-diphospho-N-acetylmuramoyl-(N-acetylglucosamine)-L-ala-D-glu-meso-2,6-diaminopimeloyl-D-ala-D-ala; Undecaprenyl diphosphate; Nicotinate; Nitrite; UMP; N Ribosylnicotinamide C11H15N2O5; Phthiocerol dimycocerosate A (Mtb); Diphosphate; Putrescine; Pyruvate; Sulfate; L-Valine; Raffinose; Ribitol; Spermidine; Urea; D-Ribose; Salmochelin-S4-Fe-III; Salmochelin-S4; Salicin; Sulfite; L Sorbose; Sucrose; Thymine; Thiosulfate; Trithionate; Undecaprenyl phosphate.

Boundary reactions, cytosol, leaves the system: 4-Hydroxy-benzyl alcohol.